Mycolic acid biosynthesis in Kribbella pratensis

Class: Lipid metabolism. Proteins placed by automatic annotation (unreviewed entries).

Member: enoyl-[acyl-carrier-protein] reductase (NADH) (EC 1.3.1.9). Genes: EV653_1375 (A0A4R8CIH1)
  a 2,3-saturated acyl-[ACP] + NAD(+) = a (2E)-enoyl-[ACP] + NADH + H(+) [RHEA:10240]
